Pyruvate fermentation in Lactococcus fujiensis JCM 16395

Class: Fermentation. Proteins placed by automatic annotation (unreviewed entries).

Sub-pathway: formate from pyruvate
Step 1 of 1: formate C-acetyltransferase (EC 2.3.1.54). Genes: RT41_GL000056 (A0A2A5RPE5)
  formate + acetyl-CoA = pyruvate + CoA [RHEA:11844]
